L-methionine biosynthesis via salvage pathway in [Clostridium] methylpentosum DSM 5476

Class: Amino-acid biosynthesis. Proteins placed by automatic annotation (unreviewed entries).

Other members. Genes: mtnN (CLOSTMETH_01086, C0EB69)
